# Fluorobenzoate degradation - Paraburkholderia acidiphila
KEGG pathway pacp00364
Organism: Paraburkholderia acidiphila (Prokaryotes > Bacteria > Betaproteobacteria > Paraburkholderia)
Genes are placed on KEGG's reference pathway by orthology. The organism may not use every step.
Class: Metabolism > Xenobiotics biodegradation and metabolism

## Reactions
- 2-Bromomaleylacetate => 2-Maleylacetate. 2-Bromomaleylacetate + NADH + H+ <=> 2-Maleylacetate + NAD+ + Bromide (R07781, EC 1.3.1.32). Catalysed by maleylacetate reductase: FAZ97_24905.
- 2-Fluorobenzoate => 2-Fluorocyclohexadiene-cis,cis-1,2-diol-1-carboxylate. 2-Fluorobenzoate + NADH + H+ + Oxygen <=> 2-Fluorocyclohexadiene-cis,cis-1,2-diol-1-carboxylate + NAD+ (R08100, EC 1.14.12.10). Catalysed by benzoate/toluate 1,2-dioxygenase subunit alpha: FAZ97_31375; benzoate/toluate 1,2-dioxygenase subunit beta: benB (FAZ97_31370); benzoate/toluate 1,2-dioxygenase reductase component: FAZ97_31365.
- 2-Fluorobenzoate => 6-Fluorocyclohexadiene-cis,cis-1,2-diol-1-carboxylate. 2-Fluorobenzoate + NADH + H+ + Oxygen <=> 6-Fluorocyclohexadiene-cis,cis-1,2-diol-1-carboxylate + NAD+ (R08101, EC 1.14.12.10). Catalysed by benzoate/toluate 1,2-dioxygenase subunit alpha: FAZ97_31375; benzoate/toluate 1,2-dioxygenase subunit beta: benB; benzoate/toluate 1,2-dioxygenase reductase component: FAZ97_31365.
- 3-Fluorocatechol => 2-Fluoro-cis,cis-muconate. 3-Fluorocatechol + Oxygen <=> 2-Fluoro-cis,cis-muconate (R08114, EC 1.13.11.1). Catalysed by catechol 1,2-dioxygenase: catA (FAZ97_21625), catA (FAZ97_31380).
- 5-Fluoromuconolactone => 2-Maleylacetate. 5-Fluoromuconolactone + H2O <=> 2-Maleylacetate + Hydrofluoric acid (R08120, EC 3.1.1.45). Catalysed by carboxymethylenebutenolidase: FAZ97_00555, FAZ97_21980, FAZ97_23695, FAZ97_28170, FAZ97_28180, FAZ97_32050.
- 4-Fluorocatechol => 3-Fluoro-cis,cis-muconate. 4-Fluorocatechol + Oxygen <=> 3-Fluoro-cis,cis-muconate (R08115, EC 1.13.11.1). Catalysed by catechol 1,2-dioxygenase: catA.
- 3-Fluoro-cis,cis-muconate <=> 4-Fluoromuconolactone (R08116, EC 5.5.1.1). Catalysed by muconate cycloisomerase: FAZ97_31390.
- 4-Fluoromuconolactone => 2-Maleylacetate. 4-Fluoromuconolactone + H2O <=> 2-Maleylacetate + Hydrofluoric acid (R08121, EC 3.1.1.45). Catalysed by carboxymethylenebutenolidase: FAZ97_00555, FAZ97_21980, FAZ97_23695, FAZ97_28170, FAZ97_28180, FAZ97_32050.
- 3-Fluorobenzoate => 3-Fluorocyclohexadiene-cis,cis-1,2-diol-1-carboxylate. 3-Fluorobenzoate + NADH + Oxygen + H+ <=> 3-Fluorocyclohexadiene-cis,cis-1,2-diol-1-carboxylate + NAD+ (R08108, EC 1.14.12.10). Catalysed by benzoate/toluate 1,2-dioxygenase subunit alpha: FAZ97_31375; benzoate/toluate 1,2-dioxygenase subunit beta: benB; benzoate/toluate 1,2-dioxygenase reductase component: FAZ97_31365.
- 3-Fluorocyclohexadiene-cis,cis-1,2-diol-1-carboxylate => 3-Fluorocatechol. 3-Fluorocyclohexadiene-cis,cis-1,2-diol-1-carboxylate + NAD+ <=> 3-Fluorocatechol + NADH + CO2 + H+ (R08111, EC 1.3.1.25). Catalysed by dihydroxycyclohexadiene carboxylate dehydrogenase: FAZ97_31360.
- 3-Fluorobenzoate => 5-Fluorocyclohexadiene-cis,cis-1,2-diol-1-carboxylate. 3-Fluorobenzoate + NADH + H+ + Oxygen <=> 5-Fluorocyclohexadiene-cis,cis-1,2-diol-1-carboxylate + NAD+ (R08109, EC 1.14.12.10). Catalysed by benzoate/toluate 1,2-dioxygenase subunit alpha: FAZ97_31375; benzoate/toluate 1,2-dioxygenase subunit beta: benB; benzoate/toluate 1,2-dioxygenase reductase component: FAZ97_31365.
- 5-Fluorocyclohexadiene-cis,cis-1,2-diol-1-carboxylate => 4-Fluorocatechol. 5-Fluorocyclohexadiene-cis,cis-1,2-diol-1-carboxylate + NAD+ <=> 4-Fluorocatechol + NADH + CO2 + H+ (R08112, EC 1.3.1.25). Catalysed by dihydroxycyclohexadiene carboxylate dehydrogenase: FAZ97_31360.
- 4-Fluorobenzoate => 4-Fluorocyclohexadiene-cis,cis-1,2-diol-1-carboxylate. 4-Fluorobenzoate + NADH + H+ + Oxygen <=> 4-Fluorocyclohexadiene-cis,cis-1,2-diol-1-carboxylate + NAD+ (R08110, EC 1.14.12.10). Catalysed by benzoate/toluate 1,2-dioxygenase subunit alpha: FAZ97_31375; benzoate/toluate 1,2-dioxygenase subunit beta: benB; benzoate/toluate 1,2-dioxygenase reductase component: FAZ97_31365.
- 4-Fluorocyclohexadiene-cis,cis-1,2-diol-1-carboxylate => 4-Fluorocatechol. 4-Fluorocyclohexadiene-cis,cis-1,2-diol-1-carboxylate + NAD+ <=> 4-Fluorocatechol + NADH + CO2 + H+ (R08113, EC 1.3.1.25). Catalysed by dihydroxycyclohexadiene carboxylate dehydrogenase: FAZ97_31360.
